Organism: Spirodela polyrhiza
Source: MapMan bin assignment (PLAZA 5.0)

Genes assigned to this bin (1):
- Spipo13G0036600

MapMan bin: Protein homeostasis > autophagy > phagophore expansion > ATG8-binding cargo receptor activities > cargo receptor protein (NBR1)
Identifier: 19.3.3.1.2
Parent bin: Protein homeostasis > autophagy > phagophore expansion > ATG8-binding cargo receptor activities
